(S)-allantoin degradation in Gloeophyllum trabeum ATCC 11539

Class: Nitrogen metabolism. Proteins placed by automatic annotation (unreviewed entries).

Sub-pathway: allantoate from (S)-allantoin
Step 1 of 1: allantoinase (EC 3.5.2.5). Genes: GLOTRDRAFT_71612 (S7QD17)
  (S)-allantoin + H2O = allantoate + H(+) [RHEA:17029]
